L-histidine degradation into L-glutamate in Cryomorpha ignava

Class: Amino-acid degradation. Proteins placed by automatic annotation (unreviewed entries).

Sub-pathway: N-formimidoyl-L-glutamate from L-histidine
Step 1 of 3: histidine ammonia-lyase (EC 4.3.1.3). Genes: hutH (G3O08_17065, A0A7K3WU61)
  L-histidine = trans-urocanate + NH4(+) [RHEA:21232]
Step 2 of 3: urocanate hydratase (EC 4.2.1.49). Genes: G3O08_18365 (A0A7K3WUV2)
  4-imidazolone-5-propanoate = trans-urocanate + H2O [RHEA:13101]
Step 3 of 3: imidazolonepropionase (EC 3.5.2.7). Genes: G3O08_14560 (A0A7K3WVU9)
  4-imidazolone-5-propanoate + H2O = N-formimidoyl-L-glutamate [RHEA:23660]

Not placed at a step:
Other members. Genes: ftcD (G3O08_01495, A0A7K3WKK2)
